# Ether lipid metabolism - Cucurbita moschata (crookneck pumpkin)
KEGG pathway cmos00565
Organism: Cucurbita moschata (crookneck pumpkin) (Eukaryotes > Plants > Eudicots > Cucumber family)
Projected from a reference pathway through KEGG orthologs, so not all of it need apply to this organism.
Class: Metabolism > Lipid metabolism

Reactions
  O-1-Alk-1-enyl-2-acyl-sn-glycero-3-phosphoethanolamine => 1-(1-Alkenyl)-sn-glycero-3-phosphoethanolamine. O-1-Alk-1-enyl-2-acyl-sn-glycero-3-phosphoethanolamine + H2O <=> 1-(1-Alkenyl)-sn-glycero-3-phosphoethanolamine + Carboxylate (R07379, EC 3.1.1.4). Catalysed by secretory phospholipase A2: 111438456; TAG lipase / steryl ester hydrolase / phospholipase A2 / LPA acyltransferase: 111432479, 111439408.
  O-1-Alk-1-enyl-2-acyl-sn-glycero-3-phosphoethanolamine => 1-Alkenyl-2-acylglycerol. O-1-Alk-1-enyl-2-acyl-sn-glycero-3-phosphoethanolamine + H2O <=> 1-Alkenyl-2-acylglycerol + Ethanolamine phosphate (R07381, EC 3.1.4.3). Catalysed by phospholipase C: 111429704, 111436442, 111451863, 111461642, 111464383.
  O-1-Alk-1-enyl-2-acyl-sn-glycero-3-phosphoethanolamine <=> 1-Alkenyl-2-acylglycerol. O-1-Alk-1-enyl-2-acyl-sn-glycero-3-phosphoethanolamine + CMP <=> 1-Alkenyl-2-acylglycerol + CDP-ethanolamine (R07384, EC 2.7.8.1). Catalysed by ethanolaminephosphotransferase: 111429633, 111445579, 111458603.
  O-1-Alk-1-enyl-2-acyl-sn-glycero-3-phosphoethanolamine => 2-Acyl-1-(1-alkenyl)-sn-glycero-3-phosphate. O-1-Alk-1-enyl-2-acyl-sn-glycero-3-phosphoethanolamine + H2O <=> 2-Acyl-1-(1-alkenyl)-sn-glycero-3-phosphate + Ethanolamine (R07385, EC 3.1.4.4). Catalysed by phospholipase D1/2: 111433653, 111436843, 111444679, 111450778, 111452112, 111452246, 111453284, 111460106, 111460234, 111462349, 111462553, 111464180, 111464312; phospholipase D3/4: 111442694.
  1-Organyl-2-lyso-sn-glycero-3-phosphocholine => 2-Acetyl-1-alkyl-sn-glycero-3-phosphocholine. Acetyl-CoA + 1-Organyl-2-lyso-sn-glycero-3-phosphocholine <=> CoA + 2-Acetyl-1-alkyl-sn-glycero-3-phosphocholine (R03437, EC 2.3.1.67). Catalysed by lysophosphatidylcholine acyltransferase / lyso-PAF acetyltransferase: 111431872, 111447995, 111453967, 111462616; lysophospholipid acyltransferase: 111438713, 111446492.
  1-Organyl-2-lyso-sn-glycero-3-phosphocholine => 1-Radyl-2-acyl-sn-glycero-3-phosphocholine. Acyl-CoA + 1-Organyl-2-lyso-sn-glycero-3-phosphocholine <=> CoA + 1-Radyl-2-acyl-sn-glycero-3-phosphocholine (R03438, EC 2.3.1.23). Catalysed by lysophosphatidylcholine acyltransferase / lyso-PAF acetyltransferase: 111431872, 111447995, 111453967, 111462616.
  1-Radyl-2-acyl-sn-glycero-3-phosphocholine => 1-Organyl-2-lyso-sn-glycero-3-phosphocholine. 1-Radyl-2-acyl-sn-glycero-3-phosphocholine + H2O <=> 1-Organyl-2-lyso-sn-glycero-3-phosphocholine + Carboxylate (R07387, EC 3.1.1.4). Catalysed by secretory phospholipase A2: 111438456; TAG lipase / steryl ester hydrolase / phospholipase A2 / LPA acyltransferase: 111432479, 111439408.
  1-Alkyl-2-acylglycerol => 1-Alkyl-2-acylglycerophosphoethanolamine. CDP-ethanolamine + 1-Alkyl-2-acylglycerol <=> CMP + 1-Alkyl-2-acylglycerophosphoethanolamine (R06364, EC 2.7.8.1). Catalysed by ethanolaminephosphotransferase: 111429633, 111445579, 111458603.
